Tetrahydrofolate interconversion in Zymoseptoria tritici ST99CH_3D7

Class: One-carbon metabolism. Proteins placed by automatic annotation (unreviewed entries).

Member: glycine hydroxymethyltransferase (EC 2.1.2.1). Genes: ZT3D7_G6708 (A0A1X7RVZ0), ZT3D7_G10588 (A0A1X7S6X6)
  (6R)-5,10-methylene-5,6,7,8-tetrahydrofolate + glycine + H2O = (6S)-5,6,7,8-tetrahydrofolate + L-serine [RHEA:15481]
Member: formate--tetrahydrofolate ligase (EC 6.3.4.3). Genes: ZT3D7_G256 (A0A1X7RCI8)
  (6S)-5,6,7,8-tetrahydrofolate + formate + ATP = (6R)-10-formyltetrahydrofolate + ADP + phosphate [RHEA:20221]
Other members. Genes: ZT3D7_G6365 (A0A1X7RUU7), ZT3D7_G8877 (A0A1X7S207)
